Pathway: Porphyrin metabolism - Companilactobacillus ginsenosidimutans
KEGG pathway lgn00860
Organism: Companilactobacillus ginsenosidimutans (Prokaryotes > Bacteria > Bacilli > Companilactobacillus)
Genes are placed on KEGG's reference pathway by orthology. The organism may not use every step.
Class: Metabolism > Metabolism of cofactors and vitamins

Cobalamin biosynthesis, anaerobic, uroporphyrinogen III => sirohydrochlorin => cobyrinate a,c-diamide (module M00924, complete in this genome):
(1) Uroporphyrinogen III => Precorrin 2. 2 S-Adenosyl-L-methionine + Uroporphyrinogen III <=> 2 S-Adenosyl-L-homocysteine + Precorrin 2 (R03194, EC 2.1.1.107). Catalysed by uroporphyrinogen III methyltransferase / synthase: ABM34_00725.
(2) Precorrin 2 => Sirohydrochlorin. Precorrin 2 + NAD+ <=> Sirohydrochlorin + NADH + H+ (R03947, EC 1.3.1.76). Catalysed by precorrin-2 dehydrogenase: ABM34_00765.
(3) Sirohydrochlorin => Cobalt-sirohydrochlorin. Sirohydrochlorin + Cobalt ion <=> Cobalt-sirohydrochlorin + 2 H+ (R05807, EC 4.99.1.3). Catalysed by sirohydrochlorin cobaltochelatase: ABM34_00730.
(4) Cobalt-sirohydrochlorin => Cobalt-factor III. Cobalt-sirohydrochlorin + S-Adenosyl-L-methionine <=> Cobalt-factor III + S-Adenosyl-L-homocysteine (R05808, EC 2.1.1.151). Catalysed by precorrin-2/cobalt-factor-2 C20-methyltransferase: ABM34_00735.
(5) Cobalt-factor III => Cobalt-precorrin 4. S-Adenosyl-L-methionine + Cobalt-factor III + Reduced acceptor <=> S-Adenosyl-L-homocysteine + Cobalt-precorrin 4 + Acceptor (R11580, EC 2.1.1.272). Catalysed by precorrin-3B C17-methyltransferase / cobalt-factor III methyltransferase: cbiH (ABM34_00715).
(6) Cobalt-precorrin 4 => Cobalt-precorrin 5A. Cobalt-precorrin 4 + S-Adenosyl-L-methionine <=> Cobalt-precorrin 5A + S-Adenosyl-L-homocysteine (R05810, EC 2.1.1.271). Catalysed by precorrin-4/cobalt-precorrin-4 C11-methyltransferase: cbiF (ABM34_00705).
(7) Cobalt-precorrin 5A => Cobalt-precorrin 5B. Cobalt-precorrin 5A + H2O <=> Cobalt-precorrin 5B + Acetaldehyde (R07772, EC 3.7.1.12). Catalysed by cobalt-precorrin 5A hydrolase: ABM34_00710.
(8) Cobalt-precorrin 5B => Cobalt-precorrin 6. Cobalt-precorrin 5B + S-Adenosyl-L-methionine <=> Cobalt-precorrin 6 + S-Adenosyl-L-homocysteine (R07773, EC 2.1.1.195). Catalysed by cobalt-precorrin-5B (C1)-methyltransferase: ABM34_00690.
(9) Cobalt-precorrin 6 => Cobalt-dihydro-precorrin 6. Cobalt-precorrin 6 + NADH + H+ <=> Cobalt-dihydro-precorrin 6 + NAD+ (R05812, EC 1.3.1.106). Catalysed by precorrin-6A/cobalt-precorrin-6A reductase: ABM34_00720.
(10) Cobalt-dihydro-precorrin 6 => Cobalt-precorrin 7. Cobalt-dihydro-precorrin 6 + S-Adenosyl-L-methionine <=> Cobalt-precorrin 7 + S-Adenosyl-L-homocysteine + CO2 (R07774, EC 2.1.1.196). Catalysed by cobalt-precorrin-6B (C15)-methyltransferase: ABM34_00700.
(11) Cobalt-precorrin 7 => Cobalt-precorrin 8. Cobalt-precorrin 7 + S-Adenosyl-L-methionine <=> Cobalt-precorrin 8 + S-Adenosyl-L-homocysteine (R07775, EC 2.1.1.289). Catalysed by cobalt-precorrin-7 (C5)-methyltransferase: ABM34_00695.
(12) Cobalt-precorrin 8 <=> Cobyrinate (R05814, EC 5.4.99.60). Catalysed by precorrin-8X/cobalt-precorrin-8 methylmutase: cbiC (ABM34_00685).
(13) Cobyrinate => Cob(II)yrinate a,c diamide. Cobyrinate + 2 L-Glutamine + 2 ATP + 2 H2O <=> Cob(II)yrinate a,c diamide + 2 L-Glutamate + 2 ADP + 2 Orthophosphate (R05815, EC 6.3.5.11). Catalysed by cobyrinic acid a,c-diamide synthase: ABM34_00675.

Cobalamin biosynthesis, cobyrinate a,c-diamide => cobalamin (module M00122, complete in this genome):
(1) Cob(II)yrinate a,c diamide => Adenosyl cobyrinate a,c diamide. 2 ATP + 2 Cob(II)yrinate a,c diamide + [Reduced NADPH---hemoprotein reductase] <=> 2 Triphosphate + 2 Adenosyl cobyrinate a,c diamide + [Oxidized NADPH---hemoprotein reductase] (R12184, EC 2.5.1.17). Catalysed by cob(I)alamin adenosyltransferase: ABM34_00660, ABM34_00820, ABM34_00605.
(2) Adenosyl cobyrinate a,c diamide => Adenosyl cobyrinate hexaamide. Adenosyl cobyrinate a,c diamide + 4 L-Glutamine + 4 ATP + 4 H2O <=> Adenosyl cobyrinate hexaamide + 4 L-Glutamate + 4 Orthophosphate + 4 ADP (R05225, EC 6.3.5.10). Catalysed by adenosylcobyric acid synthase: ABM34_00760.
(3) Adenosyl cobyrinate hexaamide => Adenosyl cobinamide. ATP + Adenosyl cobyrinate hexaamide + (R)-1-Aminopropan-2-ol <=> ADP + Orthophosphate + Adenosyl cobinamide (R07302, EC 6.3.1.10). Catalysed by adenosylcobinamide-phosphate synthase: ABM34_00680.
(4) Adenosyl cobinamide => Adenosyl cobinamide phosphate. Adenosyl cobinamide + ATP <=> Adenosyl cobinamide phosphate + ADP (R05221, EC 2.7.1.156). Catalysed by adenosylcobinamide kinase / adenosylcobinamide-phosphate guanylyltransferase: ABM34_00795. Alternatively: Adenosyl cobinamide + GTP <=> Adenosyl cobinamide phosphate + GDP (R06558, EC 2.7.1.156). Catalysed by adenosylcobinamide kinase / adenosylcobinamide-phosphate guanylyltransferase: ABM34_00795.
* Alternative to steps 3-4: Adenosyl cobyrinate hexaamide => Adenosyl cobinamide phosphate. Adenosyl cobyrinate hexaamide + D-1-Aminopropan-2-ol O-phosphate + ATP <=> Adenosyl cobinamide phosphate + ADP + Orthophosphate (R06529, EC 6.3.1.10). Catalysed by adenosylcobinamide-phosphate synthase: ABM34_00680.
(5) Adenosyl cobinamide phosphate => Adenosine-GDP-cobinamide. Adenosyl cobinamide phosphate + GTP <=> Adenosine-GDP-cobinamide + Diphosphate (R05222, EC 2.7.7.62). Catalysed by adenosylcobinamide kinase / adenosylcobinamide-phosphate guanylyltransferase: ABM34_00795.
(6) New starting compound: Dimethylbenzimidazole => N1-(5-Phospho-alpha-D-ribosyl)-5,6-dimethylbenzimidazole. Nicotinate D-ribonucleotide + Dimethylbenzimidazole <=> Nicotinate + N1-(5-Phospho-alpha-D-ribosyl)-5,6-dimethylbenzimidazole + H+ (R04148, EC 2.4.2.21). Catalysed by nicotinate-nucleotide--dimethylbenzimidazole phosphoribosyltransferase: ABM34_07290.
(7) N1-(5-Phospho-alpha-D-ribosyl)-5,6-dimethylbenzimidazole => alpha-Ribazole. N1-(5-Phospho-alpha-D-ribosyl)-5,6-dimethylbenzimidazole + H2O <=> alpha-Ribazole + Orthophosphate (R04594, EC 3.1.3.73). Catalysed by alpha-ribazole phosphatase: ABM34_00805.
(8) Adenosine-GDP-cobinamide + alpha-Ribazole => Cobamide coenzyme. Cobamide coenzyme + GMP <=> Adenosine-GDP-cobinamide + alpha-Ribazole (R05223, EC 2.7.8.26). Catalysed by adenosylcobinamide-GDP ribazoletransferase: ABM34_00800.

Siroheme biosynthesis, glutamyl-tRNA => siroheme (module M00846, partly present):
(1) L-Glutamyl-tRNA(Glu) => (S)-4-Amino-5-oxopentanoate. L-Glutamyl-tRNA(Glu) + NADPH + H+ <=> (S)-4-Amino-5-oxopentanoate + tRNA(Glu) + NADP+ (R04109, EC 1.2.1.70). Catalysed by glutamyl-tRNA reductase: ABM34_00770.
(2) (S)-4-Amino-5-oxopentanoate => 5-Aminolevulinate. 5-Aminolevulinate <=> (S)-4-Amino-5-oxopentanoate (R02272, EC 5.4.3.8). Catalysed by glutamate-1-semialdehyde 2,1-aminomutase: ABM34_00785.
(3) 5-Aminolevulinate => Porphobilinogen. 2 5-Aminolevulinate <=> Porphobilinogen + 2 H2O (R00036, EC 4.2.1.24). Catalysed by porphobilinogen synthase: ABM34_00780.
(4) Porphobilinogen => Hydroxymethylbilane. 4 Porphobilinogen + H2O <=> Hydroxymethylbilane + 4 Ammonia (R00084, EC 2.5.1.61). Catalysed by hydroxymethylbilane synthase: ABM34_00775.
(5) Hydroxymethylbilane => Uroporphyrinogen III. Hydroxymethylbilane <=> Uroporphyrinogen III + H2O (R03165, EC 4.2.1.75). Catalysed by uroporphyrinogen III methyltransferase / synthase: ABM34_00725.
(6) Uroporphyrinogen III => Precorrin 2. Reaction R03194 (ABM34_00725), as in step 1 of module M00924.
(7) Precorrin 2 => Sirohydrochlorin. Reaction R03947 (ABM34_00765), as in step 2 of module M00924.
(8) Sirohydrochlorin => Siroheme. Reaction R02864. No gene is listed for this step.

Cobalamin biosynthesis, aerobic, uroporphyrinogen III => precorrin 2 => cobyrinate a,c-diamide (module M00925, partly present):
(1) Uroporphyrinogen III => Precorrin 2. Reaction R03194 (ABM34_00725), as in step 1 of module M00924.
(2) Precorrin 2 => Precorrin 3A. S-Adenosyl-L-methionine + Precorrin 2 <=> S-Adenosyl-L-homocysteine + Precorrin 3A + H+ (R03948, EC 2.1.1.130). Catalysed by precorrin-2/cobalt-factor-2 C20-methyltransferase: ABM34_00735.
(3) Precorrin 3A => Precorrin 3B. Reaction R05217. No gene is listed for this step.
(4) Precorrin 3B => Precorrin 4. S-Adenosyl-L-methionine + Precorrin 3B <=> S-Adenosyl-L-homocysteine + Precorrin 4 (R05180, EC 2.1.1.131). Catalysed by precorrin-3B C17-methyltransferase / cobalt-factor III methyltransferase: cbiH.
(5) Precorrin 4 => Precorrin 5. S-Adenosyl-L-methionine + Precorrin 4 <=> S-Adenosyl-L-homocysteine + Precorrin 5 (R05181, EC 2.1.1.133). Catalysed by precorrin-4/cobalt-precorrin-4 C11-methyltransferase: cbiF.
(6) Precorrin 5 => Precorrin 6X. Reaction R05219. No gene is listed for this step.
(7) Precorrin 6X => Precorrin 6Y. Precorrin 6Y + NADP+ <=> Precorrin 6X + NADPH + H+ (R05150, EC 1.3.1.54). Catalysed by precorrin-6A/cobalt-precorrin-6A reductase: ABM34_00720.
(8) Precorrin 6Y => Precorrin 8X. Reaction R05149. No gene is listed for this step.
(9) Precorrin 8X <=> Hydrogenobyrinate (R05177, EC 5.4.99.61). Catalysed by precorrin-8X/cobalt-precorrin-8 methylmutase: cbiC.
(10) Hydrogenobyrinate => Hydrogenobyrinate a,c diamide. Hydrogenobyrinate + 2 L-Glutamine + 2 ATP + 2 H2O <=> Hydrogenobyrinate a,c diamide + 2 Orthophosphate + 2 L-Glutamate + 2 ADP (R05224, EC 6.3.5.9). Catalysed by cobyrinic acid a,c-diamide synthase: ABM34_00675.
(11) Hydrogenobyrinate a,c diamide => Cob(II)yrinate a,c diamide. Reaction R05227. No gene is listed for this step.

Further reactions:
* Protoporphyrin => Heme. Protoporphyrin + Fe2+ <=> Heme + 2 H+ (R00310, EC 4.98.1.1). Catalysed by protoporphyrin/coproporphyrin ferrochelatase: ABM34_09240.
* Coproporphyrin III => Fe-coproporphyrin III. Fe-coproporphyrin III + 2 H+ <=> Coproporphyrin III + Fe2+ (R11329, EC 4.99.1.9). Catalysed by protoporphyrin/coproporphyrin ferrochelatase: ABM34_09240.
* Cob(I)yrinate a,c diamide => Adenosyl cobyrinate a,c diamide. Cob(I)yrinate a,c diamide + ATP <=> Adenosyl cobyrinate a,c diamide + Triphosphate (R05220, EC 2.5.1.17). Catalysed by cob(I)alamin adenosyltransferase: ABM34_00660, ABM34_00820, ABM34_00605.
* Cob(I)alamin => Cobamide coenzyme. ATP + Cob(I)alamin <=> Triphosphate + Cobamide coenzyme (R01492, EC 2.5.1.17). Catalysed by cob(I)alamin adenosyltransferase: ABM34_00660, ABM34_00820, ABM34_00605.
* L-Threonine O-3-phosphate => D-1-Aminopropan-2-ol O-phosphate. L-Threonine O-3-phosphate <=> D-1-Aminopropan-2-ol O-phosphate + CO2 (R06530, EC 4.1.1.81). Catalysed by threonine-phosphate decarboxylase: ABM34_00670.
* Cobinamide => Adenosyl cobinamide. ATP + Cobinamide <=> Triphosphate + Adenosyl cobinamide (R07268, EC 2.5.1.17). Catalysed by cob(I)alamin adenosyltransferase: ABM34_00660, ABM34_00820, ABM34_00605.

Modules complete in this genome:
* Cobalamin biosynthesis, cobyrinate a,c-diamide => cobalamin (M00122)
* Cobalamin biosynthesis, anaerobic, uroporphyrinogen III => sirohydrochlorin => cobyrinate a,c-diamide (M00924)
